Multi-process regulation > TOR (Target Of Rapamycin) signalling
Miscanthus sinensis, MapMan bin assignment (PLAZA 5.0)

Identifier: 27.10
Parent bin: Multi-process regulation
Child terms with annotated genes: Multi-process regulation > TOR (Target Of Rapamycin) signalling > TORC complex (5); Multi-process regulation > TOR (Target Of Rapamycin) signalling > TOR kinase substrates (10); Multi-process regulation > TOR (Target Of Rapamycin) signalling > protein kinase (YAK1) (4)

Multi-process regulation > TOR (Target Of Rapamycin) signalling > TORC complex (5):
MisinT012300, Misin14G015300, Misin14G111200, MisinT114200, Misin10G153500

Multi-process regulation > TOR (Target Of Rapamycin) signalling > TOR kinase substrates (10):
- Misin03G347900
- Misin07G188400
- Misin11G116900
- Misin02G435400
- Misin04G396100
- Misin01G432000
- Misin02G344100
- Misin01G363600
- Misin13G015600
- Misin12G123800

Multi-process regulation > TOR (Target Of Rapamycin) signalling > protein kinase (YAK1) (4):
- Misin08G254100
- Misin12G226100
- Misin07G458200
- Misin11G173300
